# Sulfur relay system - Chryseobacterium carnipullorum
KEGG pathway ccau04122
Organism: Chryseobacterium carnipullorum (Prokaryotes > Bacteria > Bacteroidota > Chryseobacterium)
Derived from the reference map by orthology, which does not show that the pathway is active here.
Class: Genetic Information Processing > Folding, sorting and degradation

Interactions and regulation (reference wiring, genes placed by orthology):
- EG346_00085 [iscS] activates EG346_05950 [TST].
- EG346_00085 [iscS] activates EG346_07960 [moeB].

Genes:
- mnmA (EG346_06340): tRNA 2-thiouridine(34) synthase MnmA [K00566; EC 2.8.1.13]
- EG346_05950: sulfurtransferase [K01011; EC 2.8.1.1, 2.8.1.2]
- thiS (EG346_07930): sulfur carrier protein [K03154]
- EG346_00085: cysteine desulfurase [K04487; EC 2.8.1.7]
- EG346_07960: HesA/MoeB/ThiF family protein [K21029; EC 2.7.7.80]
